Pyridoxal 5'-phosphate biosynthesis in Aciduliprofundum boonei T469

Class: Cofactor biosynthesis. Proteins placed by automatic annotation (unreviewed entries).

Member: pyridoxal 5'-phosphate synthase (glutamine hydrolyzing) (EC 4.3.3.6). Genes: pdxS (Aboo_1346, B5ICS1)
  aldehydo-D-ribose 5-phosphate + D-glyceraldehyde 3-phosphate + L-glutamine = pyridoxal 5'-phosphate + L-glutamate + phosphate + 3 H2O + H(+) [RHEA:31507]
Member: pyridoxal 5'-phosphate synthase (glutamine hydrolyzing) (EC 4.3.3.6); glutaminase (EC 3.5.1.2). Genes: pdxT (Aboo_0468, B5IA83)
  aldehydo-D-ribose 5-phosphate + D-glyceraldehyde 3-phosphate + L-glutamine = pyridoxal 5'-phosphate + L-glutamate + phosphate + 3 H2O + H(+) [RHEA:31507]
  L-glutamine + H2O = L-glutamate + NH4(+) [RHEA:15889]
